Organism: Mus musculus (translated from human by orthology)
Evidence: text mining, prediction, high-throughput screens or automatic expansion of pathway diagrams; not curated as such by hand

Text-mined or predicted regulation:
1. Rps6ka3 (Ribosomal protein S6 kinase alpha-3) acts on [this gene product] [NetworKIN; PMID 17570479]
2. Transcription factors without a cited paper, each regulates transcription of [this gene product]: E2f1, E2f4, Egr1, Fos, Foxa1, Prdm14, Tfap2c, Vdr [PAZAR, DoRothEA confidence D]

Target: Pde1b
Identifier: Q01065
Protein name: Dual specificity calcium/calmodulin-dependent 3',5'-cyclic nucleotide phosphodiesterase 1B